Pathway: Acarbose and validamycin biosynthesis - Aquaspirillum sp. LM1
KEGG pathway aql00525
Organism: Aquaspirillum sp. LM1 (Prokaryotes > Bacteria > Betaproteobacteria > Aquaspirillum)
The steps and any description are KEGG's general ones. This genome's genes are matched to them by orthology.
Only part of this genome's gene assignments is listed here.
Class: Metabolism > Biosynthesis of other secondary metabolites

[Reactions]
- D-Glucose 1-phosphate => dTDP-glucose. dTTP + D-Glucose 1-phosphate <=> Diphosphate + dTDP-glucose (R02328, EC 2.7.7.24). Catalysed by glucose-1-phosphate thymidylyltransferase: BXU06_12175.
- dTDP-glucose => dTDP-4-oxo-6-deoxy-D-glucose. dTDP-glucose <=> dTDP-4-oxo-6-deoxy-D-glucose + H2O (R06513, EC 4.2.1.46). Catalysed by dTDP-glucose 4,6-dehydratase: BXU06_12180.
